# Protein homeostasis > autophagy > phagophore expansion > ATG12-ATG5-ATG16 conjugation system > ubiquitin-fold protein (ATG12)

Organism: Setaria italica
Source: MapMan bin assignment (PLAZA 5.0)

Genes assigned to this bin (1):
- Seita.1G338600

Identifier: 19.3.3.3.1
Parent bin: Protein homeostasis > autophagy > phagophore expansion > ATG12-ATG5-ATG16 conjugation system
